Cysteine biosynthesis in Corallococcus coralloides DSM 2259

Genome GCF_000255295.1 (Myxococcota); 5 of 8 orthologous groups present.

- CysN, Sulfate adenylyltransferase large subunit (COG2895; EC 2.7.7.4): COCOR_RS23110 (WP_014397432.1, 421 aa)
  sulfate + ATP + H(+) = adenosine 5'-phosphosulfate + diphosphate
- CysC, Adenylylsulfate kinase (COG0529; EC 2.7.1.25): COCOR_RS19445 (WP_014396698.1, 256 aa), COCOR_RS23105 (WP_014397431.1, 186 aa)
  adenosine 5'-phosphosulfate + ATP = 3'-phosphoadenylyl sulfate + ADP + H(+)
- CysH, Phosphoadenylyl sulfate (PAPS) reductase (COG0175; EC 1.8.4.8): COCOR_RS23115 (WP_202801727.1, 303 aa)
  [thioredoxin]-disulfide + sulfite + adenosine 3',5'-bisphosphate + 2 H(+) = [thioredoxin]-dithiol + 3'-phosphoadenylyl sulfate
- CysE, Serine acetyltransferase (COG1045; EC 2.3.1.30): COCOR_RS07940 (WP_014394435.1, 281 aa), COCOR_RS14990 (WP_014395823.1, 176 aa), COCOR_RS31510 (WP_014399094.1, 145 aa), COCOR_RS40215 (WP_014400828.1, 178 aa)
  L-serine + acetyl-CoA = O-acetyl-L-serine + CoA
- CysK, Cysteine synthase (COG0031; EC 2.5.1.47): COCOR_RS04650 (WP_014393779.1, 319 aa), COCOR_RS07935 (WP_014394434.1, 306 aa), COCOR_RS13835 (WP_014395593.1, 330 aa), COCOR_RS26340 (WP_014398067.1, 250 aa), COCOR_RS30230 (WP_014398837.1, 455 aa)
  O-acetyl-L-serine + hydrogen sulfide = L-cysteine + acetate
Not found in this genome: MET3 (COG2046), CysJ (COG0369), CysI (COG0155)
